RNA processing > pre-mRNA splicing > U12-type-intron-specific minor spliceosome > U11/U12 small nuclear ribonucleoprotein particle (snRNP) > protein factor (U11/U12-25K)
Spirodela polyrhiza, MapMan bin assignment (PLAZA 5.0)

Identifier: 16.2.4.2.2
Parent bin: RNA processing > pre-mRNA splicing > U12-type-intron-specific minor spliceosome > U11/U12 small nuclear ribonucleoprotein particle (snRNP)

Genes assigned to this bin (1):
- Spipo8G0030300
